Alpha-ribazole biosynthesis in Thermosinus carboxydivorans Nor1

Class: Nucleoside biosynthesis. Proteins placed by automatic annotation (unreviewed entries).

Sub-pathway: alpha-ribazole from 5,6-dimethylbenzimidazole
Step 1 of 2: nicotinate-nucleotide--dimethylbenzimidazole phosphoribosyltransferase (EC 2.4.2.21). Genes: cobT (TcarDRAFT_1502, A1HPW1), cobT (TcarDRAFT_1504, A1HPW3)
  5,6-dimethylbenzimidazole + nicotinate beta-D-ribonucleotide = alpha-ribazole 5'-phosphate + nicotinate + H(+) [RHEA:11196]
